L-tyrosine biosynthesis in Thermaerobacillus caldiproteolyticus

Class: Amino-acid biosynthesis. Proteins placed by automatic annotation (unreviewed entries).

Sub-pathway: (4-hydroxyphenyl)pyruvate from prephenate (NAD(+) route)
Step 1 of 1: prephenate dehydrogenase (EC 1.3.1.12). Genes: HNR31_001815 (A0A7V9Z6M4)
  prephenate + NAD(+) = 3-(4-hydroxyphenyl)pyruvate + CO2 + NADH [RHEA:13869]
